Butanoate metabolism - Francisella tularensis subsp. novicida U112
KEGG pathway ftx00650
Organism: Francisella tularensis subsp. novicida U112 (Prokaryotes > Bacteria > other Gammaproteobacteria > Francisella)
Genes are placed on KEGG's reference pathway by orthology. The organism may not use every step.
Class: Metabolism > Carbohydrate metabolism

## GABA (gamma-Aminobutyrate) shunt (module M00027, partly present)
1) L-Glutamate => 4-Aminobutanoate. L-Glutamate <=> 4-Aminobutanoate + CO2 (R00261, EC 4.1.1.15). Catalysed by glutamate decarboxylase: AW25_287.
2) 4-Aminobutanoate <=> Succinate semialdehyde. Reaction R01648 or R10178. No gene is listed for this step.
3) Succinate semialdehyde => Succinate. Succinate semialdehyde + NAD+ + H2O <=> Succinate + NADH + H+ (R00713, EC 1.2.1.16). Catalysed by succinate-semialdehyde dehydrogenase / glutarate-semialdehyde dehydrogenase: AW25_73. Alternatively: Succinate semialdehyde + NADP+ + H2O <=> Succinate + NADPH + H+ (R00714, EC 1.2.1.16, 1.2.1.79). Catalysed by succinate-semialdehyde dehydrogenase / glutarate-semialdehyde dehydrogenase: AW25_73.

## Further reactions
  Acetoacetate <=> (R)-3-Hydroxybutanoate. (R)-3-Hydroxybutanoate + NAD+ <=> Acetoacetate + NADH + H+ (R01361, EC 1.1.1.30). Catalysed by 3-hydroxybutyrate dehydrogenase: AW25_1212.
  Acetoacetate => Acetone. Acetoacetate <=> Acetone + CO2 (R01366, EC 4.1.1.4). Catalysed by acetoacetate decarboxylase: AW25_1211.
  Succinate <=> Fumarate. Quinone + Succinate <=> Hydroquinone + Fumarate (R02164, EC 1.3.5.1). Catalysed by succinate dehydrogenase flavoprotein subunit: sdhA (AW25_352); succinate dehydrogenase iron-sulfur subunit: AW25_353; succinate dehydrogenase cytochrome b subunit: sdhC (AW25_350); succinate dehydrogenase membrane anchor subunit: sdhD (AW25_351).
  Pyruvate => (S)-2-Acetolactate. (S)-2-Acetolactate + CO2 <=> 2 Pyruvate (R00226, EC 2.2.1.6). Catalysed by acetolactate synthase I/II/III large subunit: ilvB (AW25_966); acetolactate synthase I/III small subunit: AW25_967.
  (S)-3-Hydroxybutanoyl-CoA <=> Acetoacetyl-CoA. (S)-3-Hydroxybutanoyl-CoA + NAD+ <=> Acetoacetyl-CoA + NADH + H+ (R01975, EC 1.1.1.35). Catalysed by 3-hydroxyacyl-CoA dehydrogenase: AW25_563.

## Compounds on the reference map, across all species
Pyruvate; Acetyl-CoA; L-Glutamate; 2-Oxoglutarate; Succinate; Succinyl-CoA; Fumarate; Methanol; Butanoyl-CoA; Acetoacetate; Acetone; Succinate semialdehyde; Butanoic acid; Acetoacetyl-CoA; 4-Aminobutanoate; (S)-3-Hydroxy-3-methylglutaryl-CoA; (R)-Malate; Diacetyl; (R)-Acetoin; Crotonoyl-CoA; 4-Hydroxybutanoic acid; (R)-3-Hydroxybutanoate; (S)-3-Hydroxybutanoyl-CoA; Maleic acid; Butanal; (S)-Acetoin; Propan-2-ol; Vinylacetyl-CoA; Glutaconyl-1-CoA; Butanoylphosphate; 2-Hydroxyglutarate; (R,R)-Butane-2,3-diol; (S,S)-Butane-2,3-diol; 2-Hydroxyglutaryl-CoA; (R)-3-Hydroxybutanoyl-CoA; (R)-3-((R)-3-Hydroxybutanoyloxy)butanoate; (S)-2-Acetolactate; 1-Butanol; Poly-beta-hydroxybutyrate; 3-Butynoate; 3-Butyn-1-al; 3-Butyn-1-ol; 4-Hydroxybutyryl-CoA; Methyl acetate; meso-2,3-Butanediol; Propane; Butane

## Related pathways
  Glycolysis / Gluconeogenesis; Citrate cycle (TCA cycle); Alanine, aspartate and glutamate metabolism; Arginine and proline metabolism; Pyruvate metabolism; Vitamin B6 metabolism
